Organism: Anopheles sinensis. Proteins placed by automatic annotation (unreviewed entries).

Sub-pathway: (S)-dihydroorotate from bicarbonate
Step 2 of 3: aspartate carbamoyltransferase (EC 2.1.3.2); carbamoyl-phosphate synthase (glutamine-hydrolyzing) (EC 6.3.5.5); dihydroorotase (EC 3.5.2.3); carbamoyl-phosphate synthase (ammonia) (EC 6.3.4.16); glutaminase (EC 3.5.1.2). Genes: ASIC020388 (A0A084WPF6)
  carbamoyl phosphate + L-aspartate = N-carbamoyl-L-aspartate + phosphate + H(+) [RHEA:20013]
  hydrogencarbonate + L-glutamine + 2 ATP + H2O = carbamoyl phosphate + L-glutamate + 2 ADP + phosphate + 2 H(+) [RHEA:18633]
  (S)-dihydroorotate + H2O = N-carbamoyl-L-aspartate + H(+) [RHEA:24296]
  hydrogencarbonate + NH4(+) + 2 ATP = carbamoyl phosphate + 2 ADP + phosphate + 2 H(+) [RHEA:18029]
  L-glutamine + H2O = L-glutamate + NH4(+) [RHEA:15889]

Sub-pathway: orotate from (S)-dihydroorotate (quinone route)
Step 1 of 1: dihydroorotate dehydrogenase (quinone) (EC 1.3.5.2). Genes: ASIC008996 (A0A084VTW7)
  (S)-dihydroorotate + a quinone = orotate + a quinol [RHEA:30187]

Not placed at a step:
Member. Genes: ASIC002951 (A0A084VDC6)
  L-seryl-[protein] + ATP = O-phospho-L-seryl-[protein] + ADP + H(+) [RHEA:17989]
  L-threonyl-[protein] + ATP = O-phospho-L-threonyl-[protein] + ADP + H(+) [RHEA:46608]

Pathway: UMP biosynthesis via de novo pathway (pyrimidine metabolism) in Anopheles sinensis.
